CTP biosynthesis via de novo pathway in Pseudidiomarina aestuarii

Class: Pyrimidine metabolism. Proteins placed by automatic annotation (unreviewed entries).

Sub-pathway: UDP from UMP (UMPK route)
Step 1 of 1: UMP kinase (EC 2.7.4.22). Genes: pyrH (CWE22_03270, A0A6N4DIF7)
  UMP + ATP = UDP + ADP [RHEA:24400]

Sub-pathway: CTP from UDP
Step 2 of 2: CTP synthase (glutamine hydrolyzing) (EC 6.3.4.2). Genes: pyrG (CWE22_03065, A0A7Z7ETJ5)
  UTP + L-glutamine + ATP + H2O = CTP + L-glutamate + ADP + phosphate + 2 H(+) [RHEA:26426]
  L-glutamine + H2O = L-glutamate + NH4(+) [RHEA:15889]
  UTP + NH4(+) + ATP = CTP + ADP + phosphate + 2 H(+) [RHEA:16597]
